Methionine biosynthesis in Isoalcanivorax pacificus W11-5

Genome GCF_000299335.2 (Gammaproteobacteria); 8 of 10 orthologous groups present.

- ThrA, Homoserine dehydrogenase (COG0460; EC 1.1.1.3): S7S_RS04250 (WP_008738410.1, 434 aa)
  (1) L-homoserine + NAD(+) = L-aspartate 4-semialdehyde + NADH + H(+). (2) L-homoserine + NADP(+) = L-aspartate 4-semialdehyde + NADPH + H(+)
- MetC, Cystathionine gamma-synthase (COG0626; EC 2.5.1.48): S7S_RS08305 (WP_008735950.1, 406 aa)
  O-succinyl-L-homoserine + L-cysteine = L,L-cystathionine + succinate + H(+)
- MET2, Homoserine O-acetyltransferase (COG2021; EC 2.3.1.31): S7S_RS12280 (WP_082027710.1, 337 aa), S7S_RS17895 (WP_008734687.1, 383 aa)
  L-homoserine + acetyl-CoA = O-acetyl-L-homoserine + CoA
- MET17, O-acetylhomoserine sulfhydrylase (COG2873; EC 2.5.1.49): S7S_RS17375 (WP_008734906.1, 422 aa)
  O-acetyl-L-homoserine + methanethiol = L-methionine + acetate + H(+)
- MetE, Methionine synthase II (cobalamin-independent) (COG0620; EC 2.1.1.14): S7S_RS06530 (WP_008738999.1, 763 aa)
  5-methyltetrahydropteroyltri-L-glutamate + L-homocysteine = tetrahydropteroyltri-L-glutamate + L-methionine
- MetH1, Methionine synthase I (cobalamin-dependent), methyltransferase domain (COG0646; EC 2.1.1.13): S7S_RS09195 (WP_008737733.1, 1242 aa)
  (6S)-5-methyl-5,6,7,8-tetrahydrofolate + L-homocysteine = (6S)-5,6,7,8-tetrahydrofolate + L-methionine
- MetH2, Methionine synthase I, cobalamin-binding domain (COG1410; EC 2.1.1.13): S7S_RS09195 (WP_008737733.1, 1242 aa)
  (6S)-5-methyl-5,6,7,8-tetrahydrofolate + L-homocysteine = (6S)-5,6,7,8-tetrahydrofolate + L-methionine
- MetK, S-adenosylmethionine synthetase (COG0192; EC 2.5.1.6): S7S_RS00750 (WP_008739195.1, 386 aa)
  L-methionine + ATP + H2O = S-adenosyl-L-methionine + phosphate + diphosphate
Not found in this genome: MetA (COG1897), MetK2 (COG1812)
